# Longevity regulating pathway - multiple species - Suncus etruscus (white-toothed pygmy shrew)
KEGG pathway setr04213
Organism: Suncus etruscus (white-toothed pygmy shrew) (Eukaryotes > Animals > Mammals > Eulipotyphla)
Genes are placed on KEGG's reference pathway by orthology. The organism may not use every step.
Class: Organismal Systems > Aging

Interactions and regulation (reference wiring, genes placed by orthology)
- INS activates INSR.
- INSR activates IRS1 group (IRS1, IRS2, IRS4, 126029954 [IRS3]).
- IRS1 group activates PIK3CD group (PIK3CD, PIK3CB, PIK3CA, PIK3R1, PIK3R3, PIK3R2).
- PIK3CD group activates Phosphatidylinositol-3,4,5-trisphosphate.
- Phosphatidylinositol-3,4,5-trisphosphate activates AKT3/AKT2/AKT1.
- AKT3/AKT2/AKT1 activates ADCY1 group (ADCY1, ADCY2, ADCY3, ADCY4, ADCY5, ADCY6, ADCY7, ADCY8, ADCY9).
- AKT3/AKT2/AKT1 inhibits FOXO1/FOXO3 by phosphorylation.
- AKT3/AKT2/AKT1 activates MTOR/RPTOR/AKT1S1 by phosphorylation.
- AKT3/AKT2/AKT1 indirectly activates PRKAA1 group (PRKAA1, PRKAA2, PRKAB2, PRKAB1, PRKAG3, PRKAG2, PRKAG1).
- ADCY1 group activates 3',5'-Cyclic AMP.
- 3',5'-Cyclic AMP activates PRKACB/PRKACA.
- PRKACB/PRKACA inhibits FOXO1/FOXO3 by phosphorylation.
- FOXO1/FOXO3 induces expression of SOD2, CAT and ATG5.
- PRKAA1 group inhibits MTOR/RPTOR/AKT1S1.
- MTOR/RPTOR/AKT1S1 activates RPS6KB1/RPS6KB2 by phosphorylation.
- IGF1 activates IGF1R.
- IGF1R activates HRAS/KRAS/NRAS.
- HRAS/KRAS/NRAS activates PIK3CD group.
- INS/IGF1 activates IGF1R.
- IGF1R activates IRS1 and PIK3CD group.
- IRS1 activates PIK3CD group.
- AKT3/AKT2/AKT1 inhibits FOXO3 by phosphorylation.
- AKT3/AKT2/AKT1 activates MTOR/RPTOR by phosphorylation.
- FOXO3 induces expression of SOD2/SOD1 and HSPA8 group (HSPA8, CRYAB, 125996185 [HSPA1_6_8], 125996186 [HSPA1_6_8], 125996188 [HSPA1_6_8], 126013732 [HSPA1_6_8], 126017986 [HSPA1_6_8]).
- MTOR/RPTOR activates RPS6KB1/RPS6KB2 by phosphorylation.
- MTOR/RPTOR inhibits EIF4EBP2.
- EIF4EBP2 induces expression of SOD2/SOD1 and HSPA8 group.
- SIRT1 activates FOXO1/FOXO3.
- PRKAA1 group inhibits MTOR/RPTOR.
- HDAC2/HDAC1 indirectly inhibits SIRT1.
- INSR activates IRS1 and PIK3CD/PIK3CB/PIK3CA.
- IRS1 activates PIK3CD/PIK3CB/PIK3CA.
- PIK3CD/PIK3CB/PIK3CA activates Phosphatidylinositol-3,4,5-trisphosphate.
- RPS6KB1/RPS6KB2 inhibits FOXA2.
- FOXA2 induces expression of SOD2 and CAT.
- FOXO3 induces expression of SOD2 and CAT.
- SIRT1 activates FOXO3.

Genes
- PIK3CD (126011501): phosphatidylinositol 4,5-bisphosphate 3-kinase catalytic subunit delta isoform [K00922; EC 2.7.1.153]
- PIK3CB (126012035): phosphatidylinositol 4,5-bisphosphate 3-kinase catalytic subunit beta isoform [K00922; EC 2.7.1.153]
- PIK3CA (126012036): phosphatidylinositol 4,5-bisphosphate 3-kinase catalytic subunit alpha isoform [K00922; EC 2.7.1.153]
- PIK3R1 (126001552): LOW QUALITY PROTEIN: phosphatidylinositol 3-kinase regulatory subunit alpha [K02649]
- PIK3R3 (126011086): phosphatidylinositol 3-kinase regulatory subunit gamma isoform X1 [K02649]
- PIK3R2 (126030200): phosphatidylinositol 3-kinase regulatory subunit beta [K02649]
- HRAS (126019084): GTPase HRas [K02833]
- 125996185: heat shock 70 kDa protein 1-like [K03283]
- 125996186: heat shock 70 kDa protein 1 [K03283]
- 125996188: heat shock 70 kDa protein 1-like [K03283]
- 126013732: heat shock cognate 71 kDa protein-like [K03283]
- HSPA8 (126015401): heat shock cognate 71 kDa protein [K03283]
- 126017986: LOW QUALITY PROTEIN: heat shock cognate 71 kDa protein-like [K03283]
- CLPB (126018350): ATP-dependent Clp protease ATP-binding subunit ClpB [K03695]
- CAT (126017998): catalase [K03781; EC 1.11.1.6]
- PRKACB (126005939): cAMP-dependent protein kinase catalytic subunit beta isoform X1 [K04345; EC 2.7.11.11]
- PRKACA (126030328): cAMP-dependent protein kinase catalytic subunit alpha [K04345; EC 2.7.11.11]
- AKT3 (126013417): RAC-gamma serine/threonine-protein kinase isoform X1 [K04456; EC 2.7.11.1]
- AKT2 (126028133): RAC-beta serine/threonine-protein kinase [K04456; EC 2.7.11.1]
- AKT1 (126033346): RAC-alpha serine/threonine-protein kinase [K04456; EC 2.7.11.1]
- INS (126019098): insulin [K04526]
- INSR (126031127): insulin receptor [K04527; EC 2.7.10.1]
- SOD2 (125996480): superoxide dismutase [Mn], mitochondrial [K04564; EC 1.15.1.1]
- SOD1 (126026116): superoxide dismutase [Cu-Zn] [K04565; EC 1.15.1.1]
- RPS6KB1 (126006378): ribosomal protein S6 kinase beta-1 [K04688; EC 2.7.11.1]
- RPS6KB2 (126019034): ribosomal protein S6 kinase beta-2 isoform X1 [K04688; EC 2.7.11.1]
- IGF1R (126021814): insulin-like growth factor 1 receptor [K05087; EC 2.7.10.1]
- IGF1 (126022310): insulin-like growth factor I isoform X1 [K05459]
- HDAC2 (126005879): histone deacetylase 2 [K06067; EC 3.5.1.98]
- HDAC1 (126011107): histone deacetylase 1 isoform X1 [K06067; EC 3.5.1.98]
- IRS2 (126015552): insulin receptor substrate 2 [K07187]
- PRKAA1 (126000044): LOW QUALITY PROTEIN: 5'-AMP-activated protein kinase catalytic subunit alpha-1 [K07198; EC 2.7.11.31]
- PRKAA2 (126010983): LOW QUALITY PROTEIN: 5'-AMP-activated protein kinase catalytic subunit alpha-2 [K07198; EC 2.7.11.31]
- PRKAB2 (126020754): 5'-AMP-activated protein kinase subunit beta-2 [K07199]
- PRKAB1 (126030640): 5'-AMP-activated protein kinase subunit beta-1 [K07199]
- PRKAG3 (126001663): 5'-AMP-activated protein kinase subunit gamma-3 [K07200]
- PRKAG2 (126014825): 5'-AMP-activated protein kinase subunit gamma-2 isoform X1 [K07200]
- PRKAG1 (126022562): 5'-AMP-activated protein kinase subunit gamma-1 [K07200]
- FOXO1 (126016208): forkhead box protein O1 [K07201]
- MTOR (126011494): serine/threonine-protein kinase mTOR [K07203; EC 2.7.11.1]
- RPTOR (126012995): regulatory-associated protein of mTOR isoform X1 [K07204]
- KRAS (126022823): GTPase KRas isoform X1 [K07827]
- NRAS (125997372): GTPase NRas [K07828]
- FOXA2 (126010753): forkhead box protein A2, hepatocyte nuclear factor 3-beta [K08035]
- ADCY1 (126029834): adenylate cyclase type 1 [K08041; EC 4.6.1.1]
- ADCY2 (126000769): adenylate cyclase type 2 [K08042; EC 4.6.1.1]
- ADCY3 (126024026): adenylate cyclase type 3 [K08043; EC 4.6.1.1]
- ADCY4 (126001049): adenylate cyclase type 4 [K08044; EC 4.6.1.1]
- ADCY5 (126026247): adenylate cyclase type 5 [K08045; EC 4.6.1.1]
- ADCY6 (126022668): adenylate cyclase type 6 [K08046; EC 4.6.1.1]
- ADCY7 (126027080): adenylate cyclase type 7 [K08047; EC 4.6.1.1]
- ADCY8 (125997104): adenylate cyclase type 8 isoform X1 [K08048; EC 4.6.1.1]
- ADCY9 (126001221): adenylate cyclase type 9 [K08049; EC 4.6.1.1]
- ATG5 (126005900): autophagy protein 5 isoform X1 [K08339]
- FOXO3 (126005875): forkhead box protein O3 [K09408]
- CRYAB (126016120): alpha-crystallin B chain [K09542]
- SIRT1 (125995006): NAD-dependent protein deacetylase sirtuin-1 [K11411; EC 2.3.1.286]
- IRS1 (126001122): insulin receptor substrate 1 [K16172]
- AKT1S1 (126027823): proline-rich AKT1 substrate 1 isoform X1 [K16184]
- 126029954: insulin receptor substrate 3 [K17445]
- IRS4 (125999066): LOW QUALITY PROTEIN: insulin receptor substrate 4 [K17446]
- EIF4EBP2 (126030973): eukaryotic translation initiation factor 4E binding protein 2 [K18644]
